Vitamin B6 metabolism in Eikenella longinqua
Subsystem of 1795827.3 (emmamglass/ProbioticsAndWomensHealth), a genome-scale metabolic model of Eikenella longinqua. It holds 13 reactions and 9 genes.
The model file names no subsystems; reactions are grouped by the subsystem or pathway that their identifiers have in BiGG, VMH, KEGG or MetaCyc, so a group may be only a fragment of its pathway.
Gene identifiers with a prefix, such as srr:SerAS9_3885, appear to be sequence matches in KEGG and can belong to other species.

reaction | equation | compartment | EC | gene rule | PMID
PYRIDOXINE-4-DEHYDROGENASE-RXN | Pyridoxol + NADP <=> Pyridoxal + NADPH + H+ | cytosol | 1.1.1.65 | srr:SerAS9_3885 | -
Rxnbwi-11.D | ATP + Pyridoxal <=> ADP + Pyridoxal phosphate + H+ | cytosol | 2.7.1.35 | rsk:RSKD131_0231 | -
Pyridoxine:oxygen oxidoreductase (deaminating) | O2 + Pyridoxol => H2O2 + Pyridoxal | cytosol | 1.1.3.12, 1.4.3.5 | ecor:SAMEA4412678_0996 or masy:DPH57_17370 | -
Pyridoxamine:oxygen oxidoreductase (deaminating) | PM + H2O + O2 => NH3 + H2O2 + Pyridoxal | cytosol | 1.4.3.5 | ecor:SAMEA4412678_0996 or masy:DPH57_17370 | -
O-Phospho-4-hydroxy-L-threonine:2-oxoglutarate aminotransferase | 4-(Phosphonooxy)-threonine + 2-Oxoglutarate <=> 2-Oxo-3-hydroxy-4-phosphobutanoate + L-Glutamate | cytosol | 2.6.1.52 | ecor:SAMEA4412678_1675 | -
2.7.1.35 (Plastidal) | ATP + Pyridoxol <=> ADP + H+ + Pyridoxine phosphate | cytosol | 2.7.1.-, 2.7.1.35 | rsk:RSKD131_0231 | -
1.4.3.5 (Plastidal) | O2 + Pyridoxine phosphate => Pyridoxal phosphate + H2O2 | cytosol | 1.4.3.5 | ecor:SAMEA4412678_0996 or masy:DPH57_17370 | -
2.7.1.35 (Plastidal) | ATP + PM <=> ADP + H+ + Pyridoxamine phosphate | cytosol | 2.7.1.35 | rsk:RSKD131_0231 | -
1.4.3.5 (Plastidal) | Pyridoxamine phosphate + H2O + O2 => NH3 + Pyridoxal phosphate + H2O2 | cytosol | 1.4.3.5 | ecor:SAMEA4412678_0996 or masy:DPH57_17370 | -
O-Phospho-4-hydroxy-L-threonine phospho-lyase (adding water) | H2O + 4-(Phosphonooxy)-threonine => 4-Hydroxy-L-threonine + Phosphate | cytosol | 4.2.3.1 | ecor:SAMEA4412678_0140 | -
NAD-dependent threonine 4-phosphate dehydrogenase | NAD + 4-(Phosphonooxy)-threonine <=> 2-Amino-3-oxo-4-phosphonooxybutyrate + NADH + H+ | cytosol | 1.1.1.262 | eex:EZJ17_07945 | -
rxn05116 | H+ + 2-Amino-3-oxo-4-phosphonooxybutyrate => CO2 + 3-Amino-2-oxopropyl phosphate | cytosol | - | eex:EZJ17_07945 | -
pyridoxine 5'-phosphate synthase | 3-Amino-2-oxopropyl phosphate + 1-deoxy-D-xylulose5-phosphate => Pyridoxine phosphate + 2 H2O + Phosphate + H+ | cytosol | 2.6.99.2 | ctt:CtCNB1_0984 or ecor:SAMEA4412678_1352 | -